Pathway: Naphthalene degradation - Bacillus inaquosorum
KEGG pathway biq00626
Organism: Bacillus inaquosorum (Prokaryotes > Bacteria > Bacilli > Bacillus)
The steps and any description are KEGG's general ones. This genome's genes are matched to them by orthology.
Class: Metabolism > Xenobiotics biodegradation and metabolism

Reactions
* 1-Hydroxymethylnaphthalene => 1-Naphthaldehyde. 1-Hydroxymethylnaphthalene + NAD+ <=> 1-Naphthaldehyde + NADH + H+ (R06917, EC 1.1.1.1). Catalysed by S-(hydroxymethyl)glutathione dehydrogenase / alcohol dehydrogenase: AN935_13140.
* (2-Naphthyl)methanol => 2-Naphthaldehyde. (2-Naphthyl)methanol + NAD+ <=> 2-Naphthaldehyde + NADH + H+ (R06927, EC 1.1.1.1). Catalysed by S-(hydroxymethyl)glutathione dehydrogenase / alcohol dehydrogenase: AN935_13140.
